Guanine degradation in Mesorhizobium zhangyense

Class: Purine metabolism. Proteins placed by automatic annotation (unreviewed entries).

Sub-pathway: xanthine from guanine
Step 1 of 1: guanine deaminase (EC 3.5.4.3). Genes: guaD (G6N74_23245, A0A7C9VCH4)
  guanine + H2O + H(+) = xanthine + NH4(+) [RHEA:14665]
